Organism: Geotrichum candidum. Proteins placed by automatic annotation (unreviewed entries).

Sub-pathway: sulfite from sulfate
Step 1 of 3: sulfate adenylyltransferase (EC 2.7.7.4); adenylyl-sulfate kinase (EC 2.7.1.25). Genes: MET3 (BN980_GECA03s01341g, A0A0J9X4N8)
  sulfate + ATP + H(+) = adenosine 5'-phosphosulfate + diphosphate [RHEA:18133]
  adenosine 5'-phosphosulfate + ATP = 3'-phosphoadenylyl sulfate + ADP + H(+) [RHEA:24152]
Step 2 of 3: adenylyl-sulfate kinase (EC 2.7.1.25). Genes: BN980_GECA11s03084g (A0A0J9XE46)
  adenosine 5'-phosphosulfate + ATP = 3'-phosphoadenylyl sulfate + ADP + H(+) [RHEA:24152]

Pathway: hydrogen sulfide biosynthesis (sulfur metabolism) in Geotrichum candidum.
